MapMan bin: Secondary metabolism > phenolics > p-coumaroyl-CoA biosynthesis > phenylalanine ammonia lyase activity > substrate adaptor of regulatory SCF ubiquitin ligase (KFB-PAL)
Species: Zea mays
Database: MapMan bin assignment (PLAZA 5.0)
Identifier: 9.2.1.1.2
Parent bin: Secondary metabolism > phenolics > p-coumaroyl-CoA biosynthesis > phenylalanine ammonia lyase activity

Genes assigned to this bin (3):
- LOC100273397 (uncharacterized LOC100273397)
- LOC100383172 (F-box/kelch-repeat protein SKIP20)
- LOC103629798 (F-box/kelch-repeat protein At1g80440-like)
